# Nucleotide excision repair - Borreliella lanei
KEGG pathway blan03420
Organism: Borreliella lanei (Prokaryotes > Bacteria > Spirochaetota > Borreliella)
The steps and any description are KEGG's general ones. This genome's genes are matched to them by orthology.
Class: Genetic Information Processing > Replication and repair

Nucleotide excision repair (NER) is a mechanism to recognize and repair bulky DNA damage caused by compounds, environmental carcinogens, and exposure to UV-light. In humans hereditary defects in the NER pathway are linked to at least three diseases: xeroderma pigmentosum (XP), Cockayne syndrome (CS), and trichothiodystrophy (TTD). The repair of damaged DNA involves at least 30 polypeptides within two different sub-pathways of NER known as transcription-coupled repair (TCR-NER) and global genome repair (GGR-NER). TCR refers to the expedited repair of lesions located in the actively transcribed strand of genes by RNA polymerase II (RNAP II). In GGR-NER the first step of damage recognition involves XPC-hHR23B complex together with XPE complex (in prokaryotes, uvrAB complex). The following steps of GGR-NER and TCR-NER are similar.

## Genes
  mfd (QIA23_03660): transcription-repair coupling factor [K03723; EC 5.6.2.4]
  uvrA (QIA23_04750): excinuclease ABC subunit UvrA [K03701]
  uvrB (QIA23_04745): excinuclease ABC subunit UvrB [K03702]
  uvrC (QIA23_02790): excinuclease ABC subunit UvrC [K03703]
  QIA23_02215: ATP-dependent helicase [K03657; EC 5.6.2.4]
  QIA23_03555: ATP-dependent helicase [K03657; EC 5.6.2.4]
  polA (QIA23_03255): DNA polymerase I [K02335; EC 2.7.7.7]
  ligA (QIA23_03275): NAD-dependent DNA ligase LigA [K01972; EC 6.5.1.2]
